L-leucine degradation in Leptobrachium leishanense

Class: Amino-acid degradation. Proteins placed by automatic annotation (unreviewed entries).

Sub-pathway: (S)-3-hydroxy-3-methylglutaryl-CoA from 3-isovaleryl-CoA
Step 1 of 3: isovaleryl-CoA dehydrogenase (EC 1.3.8.4); short-chain acyl-CoA dehydrogenase (EC 1.3.8.1). Genes: IVD (A0A8C5PDG4)
  3-methylbutanoyl-CoA + oxidized [electron-transfer flavoprotein] + H(+) = 3-methylbut-2-enoyl-CoA + reduced [electron-transfer flavoprotein] [RHEA:12276]
  butanoyl-CoA + oxidized [electron-transfer flavoprotein] + H(+) = (2E)-butenoyl-CoA + reduced [electron-transfer flavoprotein] [RHEA:24004]
  hexanoyl-CoA + oxidized [electron-transfer flavoprotein] + H(+) = (2E)-hexenoyl-CoA + reduced [electron-transfer flavoprotein] [RHEA:43464]
  pentanoyl-CoA + oxidized [electron-transfer flavoprotein] + H(+) = (2E)-pentenoyl-CoA + reduced [electron-transfer flavoprotein] [RHEA:43456]
Step 1 of 3: isovaleryl-CoA dehydrogenase (EC 1.3.8.4); short-chain acyl-CoA dehydrogenase (EC 1.3.8.1). Genes: IVD (A0A8C5MM01)
  3-methylbutanoyl-CoA + oxidized [electron-transfer flavoprotein] + H(+) = 3-methylbut-2-enoyl-CoA + reduced [electron-transfer flavoprotein] [RHEA:12276]
  pentanoyl-CoA + oxidized [electron-transfer flavoprotein] + H(+) = (2E)-pentenoyl-CoA + reduced [electron-transfer flavoprotein] [RHEA:43456]
  butanoyl-CoA + oxidized [electron-transfer flavoprotein] + H(+) = (2E)-butenoyl-CoA + reduced [electron-transfer flavoprotein] [RHEA:24004]
  hexanoyl-CoA + oxidized [electron-transfer flavoprotein] + H(+) = (2E)-hexenoyl-CoA + reduced [electron-transfer flavoprotein] [RHEA:43464]
Step 2 of 3: methylcrotonoyl-CoA carboxylase (EC 6.4.1.4). Genes: MCCC2 (A0A8C5LIM6), ENSLLEG00000023950.1 (A0A8C5QGK7)
  3-methylbut-2-enoyl-CoA + hydrogencarbonate + ATP = 3-methyl-(2E)-glutaconyl-CoA + ADP + phosphate + H(+) [RHEA:13589]
